5-phospho-alpha-D-ribose 1-diphosphate biosynthesis in Circaetus pectoralis

Class: Metabolic intermediate biosynthesis. Proteins placed by automatic annotation (unreviewed entries).

Sub-pathway: 5-phospho-alpha-D-ribose 1-diphosphate from D-ribose 5-phosphate (route I)
Step 1 of 1: ribose-phosphate diphosphokinase (EC 2.7.6.1). Genes: Prps2 (CIRPEC_R05044, A0A7L3ZKT6)
  D-ribose 5-phosphate + ATP = 5-phospho-alpha-D-ribose 1-diphosphate + AMP + H(+) [RHEA:15609]
